L-proline biosynthesis in Mangrovibacterium marinum

Class: Amino-acid biosynthesis. Proteins placed by automatic annotation (unreviewed entries).

Sub-pathway: L-glutamate 5-semialdehyde from L-glutamate
Step 1 of 2: glutamate 5-kinase (EC 2.7.2.11). Genes: proB (C8N47_108113, A0A2T5C1L8)
  L-glutamate + ATP = L-glutamyl 5-phosphate + ADP [RHEA:14877]
Step 2 of 2: glutamate-5-semialdehyde dehydrogenase (EC 1.2.1.41). Genes: proA (C8N47_108112, A0A2T5C1N9)
  L-glutamate 5-semialdehyde + phosphate + NADP(+) = L-glutamyl 5-phosphate + NADPH + H(+) [RHEA:19541]

Sub-pathway: L-proline from L-glutamate 5-semialdehyde
Step 1 of 1: pyrroline-5-carboxylate reductase (EC 1.5.1.2). Genes: proC (C8N47_108114, A0A2T5C1M9)
  L-proline + NAD(+) = (S)-1-pyrroline-5-carboxylate + NADH + 2 H(+) [RHEA:14105]
  L-proline + NADP(+) = (S)-1-pyrroline-5-carboxylate + NADPH + 2 H(+) [RHEA:14109]

Not placed at a step:
Other members. Genes: C8N47_105221 (A0A2T5C3L7)
